One subsystem of EMBL GEMs Rhodococcus marinonascens NBRC 14363, a genome-scale metabolic model of Rhodococcus marinonascens NBRC 14363: 7 reactions and 11 genes.
The model file names no subsystems; reactions are grouped by the subsystem or pathway that their identifiers have in BiGG, VMH, KEGG or MetaCyc, so a group may be only a fragment of its pathway.

- Cys-Gly + H2O -> L-Cysteine + Glycine in the cytosol. Alanyl aminopeptidase (cys-gly) (EC 3.4.13.18), encoded by WP_072687822.1 or WP_072688465.1.
- ATP + GTP + H2O + Sulfate -> Adenosine 5'-phosphosulfate + GDP + Phosphate + Diphosphate in the cytosol. Sulfate adenyltransferase (EC 2.7.7.4), encoded by WP_072690597.1 or (WP_072688205.1 and WP_072688206.1).
- Adenosine 5'-phosphosulfate + ATP -> ADP + H+ + 3'-Phosphoadenylyl sulfate in the cytosol. Adenylyl-sulfate kinase (EC 2.7.1.25), encoded by WP_072688205.1 and WP_072688206.1.
- 3'-Phosphoadenylyl sulfate + Reduced thioredoxin -> 2 H+ + Adenosine 3',5'-bisphosphate + Sulfite + Oxidized thioredoxin in the cytosol. Phosphoadenylyl-sulfate reductase (thioredoxin) (EC 1.8.4.8), encoded by WP_072688489.1 or WP_072688607.1 or WP_072690491.1.
- H2O + Adenosine 3',5'-bisphosphate -> AMP + Phosphate in the cytosol. 3',5'-bisphosphate nucleotidase (EC 3.1.3.7), encoded by WP_072688204.1.
- Acetyl-CoA + L-Serine <-> O-Acetyl-L-serine + CoA in the cytosol. Serine O-acetyltransferase (EC 2.3.1.30), no gene assigned.
- O-Acetyl-L-serine + Hydrogen sulfide -> Acetate + L-Cysteine + H+ in the cytosol. Cysteine synthase (EC 2.5.1.65), encoded by WP_072687774.1 or WP_072691357.1.

Subsystem: Cysteine Metabolism